(R)-pantothenate biosynthesis in Globisporangium ultimum DAOM BR144

Class: Cofactor biosynthesis. Proteins placed by automatic annotation (unreviewed entries).

Sub-pathway: (R)-pantoate from 3-methyl-2-oxobutanoate
Step 1 of 2: 3-methyl-2-oxobutanoate hydroxymethyltransferase (EC 2.1.2.11). Genes: PYU1_G000013 (K3W4X2)
  (6R)-5,10-methylene-5,6,7,8-tetrahydrofolate + 3-methyl-2-oxobutanoate + H2O = 2-dehydropantoate + (6S)-5,6,7,8-tetrahydrofolate [RHEA:11824]

Sub-pathway: (R)-pantothenate from (R)-pantoate and beta-alanine
Step 1 of 1: pantoate--beta-alanine ligase (AMP-forming) (EC 6.3.2.1). Genes: PYU1_G006714 (K3WP35)
  (R)-pantoate + beta-alanine + ATP = (R)-pantothenate + AMP + diphosphate + H(+) [RHEA:10912]
